Ribosome 30S subunit in Candidatus Nitrosarchaeum limnium SFB1

Genome GCA_000204585.1 (Nitrososphaerota); 15 of 21 orthologous groups present.

- RpsB, Ribosomal protein S2 (COG0052): Nlim_1149 (EGG41916.1, 207 aa)
- RpsC, Ribosomal protein S3 (COG0092): Nlim_0405 (EGG42692.1, 251 aa)
- RpsD, Ribosomal protein S4 or related protein (COG0522): Nlim_1141 (EGG41908.1, 189 aa)
- RpsE, Ribosomal protein S5 (COG0098): Nlim_1702 (EGG41410.1, 248 aa)
- RpsG, Ribosomal protein S7 (COG0049): Nlim_1095 (EGG42080.1, 199 aa)
- RpsH, Ribosomal protein S8 (COG0096): Nlim_0396 (EGG42683.1, 130 aa)
- RpsI, Ribosomal protein S9 (COG0103): Nlim_1658 (EGG41500.1, 152 aa)
- RpsJ, Ribosomal protein S10 (COG0051): Nlim_0713 (EGG42532.1, 102 aa)
- RpsK, Ribosomal protein S11 (COG0100): Nlim_1839 (EGG41376.1, 161 aa)
- RpsL, Ribosomal protein S12 (COG0048): Nlim_1096 (EGG42081.1, 145 aa)
- RpsM, Ribosomal protein S13 (COG0099): Nlim_1140 (EGG41907.1, 192 aa)
- RpsN, Ribosomal protein S14 (COG0199): Nlim_0397 (EGG42684.1, 59 aa)
- RpsO, Ribosomal protein S15P/S13E (COG0184): Nlim_1900 (EGG41094.1, 149 aa)
- RpsQ, Ribosomal protein S17 (COG0186): Nlim_0402 (EGG42689.1, 107 aa)
- RpsS, Ribosomal protein S19 (COG0185): Nlim_0407 (EGG42694.1, 131 aa)
Not found in this genome: RpsA (COG0539), RpsF (COG0360), RpsP (COG0228), RpsR (COG0238), RpsT (COG0268), RpsU (COG0828)
